MapMan bin: Protein modification > methylation > type-II arginine N-methyltransferase (PRMT7)
Species: Tarenaya hassleriana
Database: MapMan bin assignment (PLAZA 5.0)
Identifier: 18.10.3
Parent bin: Protein modification > methylation

Genes assigned to this bin (1):
- THA.LOC104815493
